# LOC104798818 targets

Organism: Tarenaya hassleriana
Source: PlantRegMap
Method: promoter motif matches that lie in conserved elements or pass the FunTFBS conservation filter

Targets with a functional binding site (FunTFBS) (12):
LOC104805367, LOC104809622, LOC104826648, LOC104822167, LOC104810775, LOC104810350, LOC104822768, LOC104813867, LOC104810773, LOC104822028, LOC104811102, LOC104806506

Targets with a motif in a conserved element (23):
LOC104816611, LOC104819116, LOC104814996, LOC104816423, LOC104821896, LOC104826880, LOC104809425, LOC104807481, LOC104820908, LOC104803507, LOC104799505, LOC104810472, LOC104811891, LOC104804642, LOC104821129, LOC104820662, LOC104812140, LOC104825105, LOC104823727, LOC104811496, LOC104808538, LOC104798468, LOC104826883

Product: homeobox-leucine zipper protein ATHB-5
